7-cyano-7-deazaguanine biosynthesis in Pseudomonas eucalypticola

Class: Purine metabolism. Proteins placed by automatic annotation (unreviewed entries).

Member: 6-carboxytetrahydropterin synthase (EC 4.1.2.50). Genes: queD (HWQ56_16065, A0A7D5H7T2)
  7,8-dihydroneopterin 3'-triphosphate + H2O = 6-carboxy-5,6,7,8-tetrahydropterin + triphosphate + acetaldehyde + 2 H(+) [RHEA:27966]
Member: 7-carboxy-7-deazaguanine synthase (EC 4.3.99.3). Genes: queE (HWQ56_21740, A0A7D5D9T5)
  6-carboxy-5,6,7,8-tetrahydropterin + H(+) = 7-carboxy-7-carbaguanine + NH4(+) [RHEA:27974]
Member: 7-cyano-7-deazaguanine synthase (EC 6.3.4.20). Genes: queC (HWQ56_21735, A0A7D5DAW2)
  7-carboxy-7-carbaguanine + NH4(+) + 2 ATP = 7-cyano-7-carbaguanine + 2 AMP + 2 diphosphate + 2 H(+) [RHEA:27982]
